One subsystem of Path2Models BMID000000142276, a genome-scale metabolic model of Dictyostelium purpureum: 3 reactions and 4 genes.
The model assigns no subsystems; reactions are grouped by the KEGG pathway of their KEGG reaction, so a group may be only a fragment of its pathway. Arrows are two-way because the pipeline did not curate directions.

reaction | equation | compartment | EC | gene rule | PMID
alpha-N-Acetyl-D-galactosaminide N-acetylgalactosaminohydrolase | H2O + N-acetyl-alpha-D-galactosaminyl-(1->3)-N-acetyl-beta-D-galactosaminyl-(1->3)-alpha-D-galactosyl-(1->4)-beta-D-galactosyl-(1->4)-beta-D-glucosyl-(1<->1)-ceramide <-> N-acetyl-D-galactosamine + N-acetyl-beta-D-galactosaminyl-(1->3)-alpha-D-galactosyl-(1->4)-beta-D-galactosyl-(1->4)-beta-D-glucosyl-(1<->1)-ceramide | intracellular | 3.2.1.49 | DICPUDRAFT_58841 | -
Trihexosylceramide N-acetylhexosaminohydrolase | H2O + N-acetyl-beta-D-galactosaminyl-(1->3)-alpha-D-galactosyl-(1->4)-beta-D-galactosyl-(1->4)-beta-D-glucosyl-(1<->1)-ceramide <-> N-acetyl-D-galactosamine + alpha-D-galactosyl-(1->4)-beta-D-galactosyl-(1->4)-D-glucosyl-(1<->1)-ceramide | intracellular | 3.2.1.52 | DICPUDRAFT_30528 or DICPUDRAFT_93851 | -
Trihexosylceramide galactohydrolase | lactosyl-N-acylsphingosine + D-galactopyranose <-> H2O + alpha-D-galactosyl-(1->4)-beta-D-galactosyl-(1->4)-D-glucosyl-(1<->1)-ceramide | intracellular | 3.2.1.22, 3.2.1.47 | DICPUDRAFT_86485 | -

Genes: DICPUDRAFT_58841, DICPUDRAFT_30528, DICPUDRAFT_93851, DICPUDRAFT_86485

Subsystem: Glycosphingolipid biosynthesis - globo series